Organism: Solanum tuberosum
Source: MapMan bin assignment (Mercator4 v7, UniTato)

Genes assigned to this bin (2):
- Soltu.DM.12G026270
- Soltu.DM.07G012950

MapMan bin: 10 > 7 > 2 > 1 > 1 > 2
Identifier: 10.7.2.1.1.2
Parent bin: Phytohormone action > jasmonic acid > perception and signal transduction > receptor activities > receptor complex
